Carbohydrate-active enzymes of one genome, by CAZy family (locus or protein name [GenBank protein]).
Glycoside Hydrolases (GH) in 21 proteins; GlycosylTransferases (GT) in 19 proteins; Carbohydrate Esterases (CE) in 7 proteins; Carbohydrate-Binding Modules (CBM) in 9 proteins

GH1 (1): Q7C09_12710 [WMM89459.1]
GH3 (1): Q7C09_07960 [WMM88668.1]
GH13 (4): Q7C09_09165 [WMM88868.1]; Q7C09_09905 [WMM88996.1]; Q7C09_11400 (TreC) [WMM89222.1]; Q7C09_09130 [WMM88861.1]
GH15 (1): Q7C09_02295 [WMM90250.1]
GH23 (1): Q7C09_14325 [WMM89751.1]
GH25 (1): Q7C09_06405 [WMM90963.1]
GH36 (1): Q7C09_13190 [WMM89547.1]
GH42 (1): Q7C09_12450 [WMM89412.1]
GH65 (2): Q7C09_12760 [WMM89467.1]; Q7C09_09160 [WMM88867.1]
GH70 (1): Q7C09_12265 [WMM89381.1]
GH73 (1): Q7C09_12220 [WMM91383.1]
GH170 (1): Q7C09_06935 [WMM91041.1]
GH171 (1): Q7C09_07970 [WMM88670.1]
GHnc (1): Q7C09_01820 [WMM90173.1]
GT2 (4): Q7C09_13695 [WMM89637.1]; Q7C09_11480 [WMM89237.1]; Q7C09_11915 [WMM89318.1]; Q7C09_08870 [WMM88827.1]
GT4 (2): Q7C09_02800 (BshA) [WMM90343.1]; Q7C09_05745 [WMM90861.1]
GT5 (1): Q7C09_02275 (GlgA) [WMM90246.1]
GT8 (1): Q7C09_09835 [WMM88986.1]
GT26 (1): Q7C09_12785 [WMM89472.1]
GT28 (3): Q7C09_00315 (MurG) [WMM89899.1]; Q7C09_06375 [WMM90957.1]; Q7C09_06395 [WMM90961.1]
GT35 (1): Q7C09_07050 [WMM91062.1]
GT51 (3): Q7C09_02740 [WMM90332.1]; Q7C09_06560 [WMM91306.1]; Q7C09_09580 [WMM88940.1]
GT119 (3): Q7C09_06305 [WMM90948.1]; Q7C09_00120 [WMM89861.1]; Q7C09_00310 (SpovE) [WMM89898.1]
CE4 (5): Q7C09_11080 [WMM89187.1]; Q7C09_05845 [WMM90877.1]; Q7C09_01065 [WMM91223.1]; Q7C09_06370 [WMM90956.1]; Q7C09_07320 (PdaA) [WMM91110.1]
CE9 (1): Q7C09_13315 (NagA) [WMM89570.1]
CE14 (1): Q7C09_02805 (Bshb1) [WMM90344.1]
CBM34+GH13 (1): Q7C09_09135 [WMM88862.1]
CBM50 (4): Q7C09_00355 [WMM89907.1]; Q7C09_03085 [WMM90400.1]; Q7C09_04405 (SafA) [WMM90643.1]; Q7C09_04615 [WMM90679.1]
CBM50+CBM50 (1): Q7C09_01595 [WMM90133.1]
CBM50+CBM50+CBM50 (1): Q7C09_08005 [WMM88676.1]
CBM50+CBM50+CBM50+GH18 (1): Q7C09_03260 [WMM90432.1]
CBMnc+GH13 (1): Q7C09_02290 (GlgB) [WMM90249.1]

The entry described above is Heyndrickxia coagulans 2101.